# PGSC0003DMG400037972 targets

Organism: Solanum tuberosum
Source: PlantRegMap
Method: promoter scan with the factor's binding motif, no further support

Genes with the motif in their promoter (746):
PGSC0003DMG400022450, PGSC0003DMG401024163, PGSC0003DMG400014617, PGSC0003DMG402027917, PGSC0003DMG400037006, PGSC0003DMG400044749, PGSC0003DMG400006890, PGSC0003DMG400030707, PGSC0003DMG400025797, PGSC0003DMG400020168, VPE2, PGSC0003DMG400031232, PGSC0003DMG400016337, PGSC0003DMG401026992, PGSC0003DMG401028565, PGSC0003DMG401029222, PGSC0003DMG400006512, PGSC0003DMG400025393, PGSC0003DMG400014077, PGSC0003DMG400028022, PGSC0003DMG400046033, PGSC0003DMG400037310, PGSC0003DMG400002483, PGSC0003DMG400022186, PGSC0003DMG400024309,
PGSC0003DMG400011620, PGSC0003DMG400008315, PGSC0003DMG400041724, PGSC0003DMG400020566, PGSC0003DMG400032247, PGSC0003DMG400045134, PGSC0003DMG400024579, PGSC0003DMG400040720, PGSC0003DMG400006810, PGSC0003DMG400000723, PGSC0003DMG400005432, PGSC0003DMG400017604, PGSC0003DMG400023337, PGSC0003DMG400028106, PGSC0003DMG400028097, PGSC0003DMG400028271, PGSC0003DMG400009741, PGSC0003DMG400044651, PGSC0003DMG400003838, PGSC0003DMG400014842, PGSC0003DMG400022235, PGSC0003DMG400023536, PGSC0003DMG400035791, PGSC0003DMG400001204, PGSC0003DMG400005614,
PGSC0003DMG400004893, EXPB1, PGSC0003DMG400029544, PGSC0003DMG400007145, PGSC0003DMG400023781, PGSC0003DMG400037643, PGSC0003DMG400022985, PGSC0003DMG400022254, PGSC0003DMG400014399, PGSC0003DMG400042531, PGSC0003DMG400036250, PGSC0003DMG400024438, PGSC0003DMG400041423, PGSC0003DMG400035514, PGSC0003DMG400011347, PGSC0003DMG400045817, PGSC0003DMG400017435, PGSC0003DMG400022564, PGSC0003DMG400012587, PGSC0003DMG400024326, PGSC0003DMG400020590, PGSC0003DMG400039613, PGSC0003DMG400020320, PGSC0003DMG400026552, PGSC0003DMG400029845,
PGSC0003DMG400009802, PGSC0003DMG401016404, PGSC0003DMG400037791, PGSC0003DMG400042106, PGSC0003DMG400002802, PGSC0003DMG400023379, PGSC0003DMG400021535, PGSC0003DMG400028373, PGSC0003DMG400022889, PGSC0003DMG400009128, PGSC0003DMG400000827, PGSC0003DMG400046228, PGSC0003DMG400006355, PGSC0003DMG400011369, PGSC0003DMG400038270, PGSC0003DMG400026307, PGSC0003DMG400021202, PGSC0003DMG401006195, PGSC0003DMG400026996, PGSC0003DMG400040038, PGSC0003DMG400003186, PGSC0003DMG400039957, PGSC0003DMG401026939, PGSC0003DMG400030863, PGSC0003DMG401022539,
PGSC0003DMG400012149, PGSC0003DMG400038772, PGSC0003DMG400045383, PGSC0003DMG400030307, PGSC0003DMG400010082, PGSC0003DMG400043182, PGSC0003DMG402008663, PGSC0003DMG400046782, PGSC0003DMG400015158, PGSC0003DMG400002584, PGSC0003DMG400040120, PGSC0003DMG400028223, PGSC0003DMG400018988, PGSC0003DMG400043840, PGSC0003DMG402029354, PGSC0003DMG400011683, PGSC0003DMG400044438, PGSC0003DMG402022316, PGSC0003DMG400035240, PGSC0003DMG400030655, PGSC0003DMG400017694, PGSC0003DMG400023003, PGSC0003DMG400032825, PGSC0003DMG400044452, PGSC0003DMG400033132,
PGSC0003DMG400021538, PGSC0003DMG400014135, PGSC0003DMG400016501, PGSC0003DMG400032537, PGSC0003DMG400046534, PGSC0003DMG400038845, PGSC0003DMG400001896, PGSC0003DMG400021375, PGSC0003DMG400038783, PGSC0003DMG400003717, PGSC0003DMG400036076, PGSC0003DMG400005709, PGSC0003DMG400029413, PGSC0003DMG401005190, PGSC0003DMG400023384, PGSC0003DMG400003284, PGSC0003DMG400044236, PGSC0003DMG400046533, PGSC0003DMG400043854, PGSC0003DMG400015048, PGSC0003DMG400041319, PGSC0003DMG400027600, PGSC0003DMG400003001, PGSC0003DMG400010458, PGSC0003DMG400043248,
PGSC0003DMG400000752, PGSC0003DMG401014833, PGSC0003DMG400015563, PGSC0003DMG400038202, PGSC0003DMG400023431, PGSC0003DMG402031174, PGSC0003DMG400023032, PGSC0003DMG400044242, PGSC0003DMG400030364, PGSC0003DMG400047182, PGSC0003DMG400013514, PGSC0003DMG400008589, PGSC0003DMG400042109, PGSC0003DMG400039820, PGSC0003DMG400023484, PGSC0003DMG400030332, PGSC0003DMG400045796, PGSC0003DMG400030877, PGSC0003DMG400036124, PGSC0003DMG400042084, PGSC0003DMG402006579, PGSC0003DMG400021262, PGSC0003DMG400029403, PGSC0003DMG400020045, PGSC0003DMG400031786,
PGSC0003DMG400046128, PGSC0003DMG400003715, PGSC0003DMG400018560, PGSC0003DMG400005085, PGSC0003DMG400000462, PGSC0003DMG400010213, PGSC0003DMG400030328, PGSC0003DMG400046842, PGSC0003DMG400010180, PGSC0003DMG400004299, PGSC0003DMG400040075, PGSC0003DMG400043323, PGSC0003DMG403016979, PGSC0003DMG400014749, PGSC0003DMG400023667, PGSC0003DMG400024123, PGSC0003DMG400044461, PGSC0003DMG400012533, PGSC0003DMG400026401, PGSC0003DMG400044726, PGSC0003DMG400037701, PGSC0003DMG400021702, PGSC0003DMG400016959, PGSC0003DMG400003556, PGSC0003DMG400000130,
PGSC0003DMG400039885, PGSC0003DMG400012205, PGSC0003DMG400022634, PGSC0003DMG400024091, PGSC0003DMG400045149, PGSC0003DMG400044403, PGSC0003DMG400044605, PGSC0003DMG400035256, PGSC0003DMG400001348, PGSC0003DMG400029701, PGSC0003DMG400020157, PGSC0003DMG400028828, PGSC0003DMG400042780, PGSC0003DMG400022414, PGSC0003DMG400026216, PGSC0003DMG400019379, PGSC0003DMG400002364, PGSC0003DMG400009940, PGSC0003DMG400022138, PGSC0003DMG400016437, PGSC0003DMG400026156, PGSC0003DMG401028313, PGSC0003DMG400036912, PGSC0003DMG400003924, PGSC0003DMG400033706,
PGSC0003DMG401008541, PGSC0003DMG400021784, PGSC0003DMG400017681, PGSC0003DMG400030337, PGSC0003DMG400001553, PGSC0003DMG400038157, PGSC0003DMG400041336, PGSC0003DMG401027561, PGSC0003DMG400031864, PGSC0003DMG400041212, PGSC0003DMG400008317, PGSC0003DMG400023522, PGSC0003DMG400003145, PGSC0003DMG400010664, PGSC0003DMG400021421, STMYB44, PGSC0003DMG400029149, PGSC0003DMG400005351, PGSC0003DMG400012988, PGSC0003DMG400045945, PGSC0003DMG400003892, PGSC0003DMG400032567, PGSC0003DMG400020936, PGSC0003DMG400040839, PGSC0003DMG401004219,
PGSC0003DMG401005880, PGSC0003DMG400027389, PGSC0003DMG400014433, PGSC0003DMG400022160, PGSC0003DMG400014298, PGSC0003DMG400018945, PGSC0003DMG400000104, PGSC0003DMG400023350, PGSC0003DMG400046117, PGSC0003DMG400040946, PGSC0003DMG400019813, PGSC0003DMG400038826, PGSC0003DMG400018566, PGSC0003DMG401026585, PGSC0003DMG400014092, PGSC0003DMG400029176, PGSC0003DMG400021134, PGSC0003DMG400025223, PGSC0003DMG400008949, PGSC0003DMG400026690, PGSC0003DMG400014030, PGSC0003DMG400040669, PGSC0003DMG400017368, PGSC0003DMG400000168, PGSC0003DMG400008634,
PGSC0003DMG400013896, PGSC0003DMG400010062, PGSC0003DMG400013332, PGSC0003DMG400013036, PGSC0003DMG400025879, PGSC0003DMG400035907, PGSC0003DMG400044183, PGSC0003DMG400023062, GRX3, PGSC0003DMG400008416, PGSC0003DMG400026701, PGSC0003DMG400015353, PGSC0003DMG400024803, PGSC0003DMG400026438, PGSC0003DMG400044376, PGSC0003DMG400014538, PGSC0003DMG400044603, PGSC0003DMG400024166, PGSC0003DMG400016882, PGSC0003DMG400041569, PGSC0003DMG400005926, PGSC0003DMG400021269, PGSC0003DMG400046220, PGSC0003DMG401002701, PGSC0003DMG400041665,
PGSC0003DMG400000243, PGSC0003DMG400011469, PGSC0003DMG400002845, PGSC0003DMG400036896, PGSC0003DMG400006181, PGSC0003DMG402005674, MED6, PGSC0003DMG400015499, PGSC0003DMG400046327, PGSC0003DMG400046834, PGSC0003DMG400044593, PGSC0003DMG400011971, PGSC0003DMG400000459, PGSC0003DMG400021516, PGSC0003DMG400015326, PGSC0003DMG402015362, PGSC0003DMG400030654, PGSC0003DMG400044583, PGSC0003DMG400024955, PGSC0003DMG400034331, PGSC0003DMG400018162, PGSC0003DMG400012480, PGSC0003DMG400004621, PGSC0003DMG400011831, PGSC0003DMG400039083,
PGSC0003DMG400005757, PGSC0003DMG400012200, PGSC0003DMG400012349, PGSC0003DMG400029390, PGSC0003DMG400015245, PGSC0003DMG400032781, PGSC0003DMG401015009, PGSC0003DMG400005338, PGSC0003DMG400043524, PGSC0003DMG400046062, PGSC0003DMG400013823, PGSC0003DMG400043953, PGSC0003DMG400042986, PGSC0003DMG400045592, PGSC0003DMG400036603, PGSC0003DMG400030733, PGSC0003DMG402015527, PGSC0003DMG400027891, PGSC0003DMG400041130, PGSC0003DMG400024335, PGSC0003DMG400036477, PGSC0003DMG400030280, PGSC0003DMG400046380, PGSC0003DMG400019949, PGSC0003DMG400015373,
PGSC0003DMG400046428, PGSC0003DMG400021749, PGSC0003DMG400012275, PGSC0003DMG400025786, PGSC0003DMG400036334, PGSC0003DMG400034623, PGSC0003DMG400022119, PGSC0003DMG400026462, PGSC0003DMG400040655, PGSC0003DMG400017631, PGSC0003DMG400023487, PGSC0003DMG400018501, ERS, PGSC0003DMG400029109, PGSC0003DMG400045947, PGSC0003DMG400022641, PGSC0003DMG400027834, PGSC0003DMG400015495, PGSC0003DMG400006150, PGSC0003DMG400038411, PGSC0003DMG400042129, PGSC0003DMG401002240, PGSC0003DMG400027097, PGSC0003DMG400012285, PGSC0003DMG400029657,
PGSC0003DMG401001724, PGSC0003DMG400036696, PGSC0003DMG400017869, PGSC0003DMG401022625, PGSC0003DMG400046540, PGSC0003DMG400045448, PGSC0003DMG402020927, PGSC0003DMG400007895, PGSC0003DMG400009532, PGSC0003DMG400003985, PGSC0003DMG400042796, PGSC0003DMG401005306, PGSC0003DMG400031788, PGSC0003DMG400034696, PGSC0003DMG400026305, PGSC0003DMG400013212, PGSC0003DMG400017491, PGSC0003DMG400004677, PGSC0003DMG400000998, PGSC0003DMG400036318, PGSC0003DMG400024047, PGSC0003DMG400003681, PGSC0003DMG401019261, PGSC0003DMG400014975, PGSC0003DMG400014558,
PGSC0003DMG400019828, PGSC0003DMG400045407, PGSC0003DMG400011583, PGSC0003DMG400035707, PGSC0003DMG400026453, PGSC0003DMG400041066, PGSC0003DMG400031844, PGSC0003DMG400008739, PGSC0003DMG400042039, PGSC0003DMG400021344, PGSC0003DMG400036306, PGSC0003DMG401019700, PGSC0003DMG400011212, PGSC0003DMG400044652, PGSC0003DMG400016842, PGSC0003DMG400014546, PGSC0003DMG400020660, PGSC0003DMG400047226, PGSC0003DMG400025769, PGSC0003DMG400000150, PGSC0003DMG400041032, PGSC0003DMG400043298, PGSC0003DMG400018484, PGSC0003DMG400029826, PGSC0003DMG400020139,
PGSC0003DMG400017913, PGSC0003DMG400034715, PGSC0003DMG400000396, PGSC0003DMG400042130, PGSC0003DMG400030425, PGSC0003DMG400011868, PGSC0003DMG400043294, PGSC0003DMG400008264, PGSC0003DMG402017464, PGSC0003DMG400043082, PGSC0003DMG400000908, PGSC0003DMG401010693, PGSC0003DMG400030544, PGSC0003DMG400008882, PGSC0003DMG400016812, PGSC0003DMG400024773, PGSC0003DMG400007022, PGSC0003DMG400014630, PGSC0003DMG400010293, PGSC0003DMG400043046, PGSC0003DMG400034554, PGSC0003DMG400031050, PGSC0003DMG400014486, PGSC0003DMG400046077, PGSC0003DMG400028156,
PGSC0003DMG400003836, PGSC0003DMG400000364, PGSC0003DMG400003334, PGSC0003DMG400017406, PGSC0003DMG400000862, PGSC0003DMG402005306, PGSC0003DMG400013791, PGSC0003DMG400004654, PGSC0003DMG400039297, PGSC0003DMG400010244, PGSC0003DMG400023408, PGSC0003DMG400042527, PGSC0003DMG400024518, PGSC0003DMG400026339, PGSC0003DMG400045918, PGSC0003DMG400038695, PGSC0003DMG400035504, PGSC0003DMG400040220, PGSC0003DMG400037548, PGSC0003DMG400032139, PGSC0003DMG400023617, PGSC0003DMG400027892, PGSC0003DMG400005774, PGSC0003DMG400001456, PGSC0003DMG400014772,
PGSC0003DMG400018089, PGSC0003DMG400021303, PGSC0003DMG402030921, PGSC0003DMG402025742, PGSC0003DMG400001115, PGSC0003DMG400026721, PGSC0003DMG400004675, PGSC0003DMG402007838, PGSC0003DMG400038416, PGSC0003DMG400028205, PGSC0003DMG400015381, PGSC0003DMG400026599, PGSC0003DMG400009231, PGSC0003DMG400045725, PGSC0003DMG400026243, PGSC0003DMG400006880, PGSC0003DMG400037676, PGSC0003DMG400017957, PGSC0003DMG400012925, PGSC0003DMG400031255, PGSC0003DMG400037188, PGSC0003DMG401031174, PGSC0003DMG400010698, PGSC0003DMG400027151, PGSC0003DMG400022796,
PGSC0003DMG400023466, PGSC0003DMG400013265, PGSC0003DMG400010315, PGSC0003DMG400013382, PGSC0003DMG400000323, PGSC0003DMG400046368, PGSC0003DMG400019392, PGSC0003DMG400035760, PGSC0003DMG400008632, PGSC0003DMG400017749, PGSC0003DMG400024475, PGSC0003DMG402021989, PGSC0003DMG400017772, PGSC0003DMG400000167, PGSC0003DMG400022476, PGSC0003DMG400039904, PGSC0003DMG400043699, PGSC0003DMG401010988, PGSC0003DMG402028532, PGSC0003DMG400009977, PGSC0003DMG400040378, PGSC0003DMG400020476, PGSC0003DMG400032215, PGSC0003DMG401017733, PGSC0003DMG400029956,
PGSC0003DMG400022219, SAR2, PGSC0003DMG402000346, PGSC0003DMG400019522, PGSC0003DMG400018155, PGSC0003DMG400020110, PGSC0003DMG400024111, PGSC0003DMG400027542, PGSC0003DMG401023624, PGSC0003DMG400027849, PGSC0003DMG400009019, PGSC0003DMG400036543, PGSC0003DMG400016412, PGSC0003DMG402028908, PGSC0003DMG400019528, PGSC0003DMG400017255, PGSC0003DMG400005151, PGSC0003DMG400024704, PGSC0003DMG400011166, PGSC0003DMG400025980, PGSC0003DMG400023548, PGSC0003DMG400028103, PGSC0003DMG400047284, PGSC0003DMG400030571, PGSC0003DMG400036402,
PGSC0003DMG400035581, PGSC0003DMG400002149, PGSC0003DMG400046324, PGSC0003DMG400035725, PGSC0003DMG400030637, PGSC0003DMG400015029, PGSC0003DMG400034671, PGSC0003DMG400003769, PGSC0003DMG400030460, PGSC0003DMG400037817, PGSC0003DMG400042449, PGSC0003DMG400045983, PGSC0003DMG400000820, PGSC0003DMG400034666, PGSC0003DMG400028067, PGSC0003DMG401005827, PGSC0003DMG400025053, PGSC0003DMG400021302, PGSC0003DMG400025839, PGSC0003DMG400006389, PGSC0003DMG400000294, PGSC0003DMG400005004, PGSC0003DMG400044932, PGSC0003DMG400042974, PGSC0003DMG400045743,
PGSC0003DMG400033905, PGSC0003DMG400018489, PGSC0003DMG400028886, PGSC0003DMG400012703, PGSC0003DMG400004356, PGSC0003DMG400016744, PGSC0003DMG400012741, PGSC0003DMG400000825, PGSC0003DMG400003537, PGSC0003DMG400013475, PGSC0003DMG400047063, PGSC0003DMG400037289, PGSC0003DMG400001803, PGSC0003DMG400002842, PGSC0003DMG400021843, PGSC0003DMG400023959, PGSC0003DMG400012652, PGSC0003DMG400015304, PGSC0003DMG401021662, PGSC0003DMG400003569, PGSC0003DMG400009129, PGSC0003DMG402009997, PGSC0003DMG400007702, PGSC0003DMG400016200, PGSC0003DMG400027658,
PGSC0003DMG400010206, PGSC0003DMG400030893, PGSC0003DMG400012496, PGSC0003DMG400006219, PGSC0003DMG400040574, PGSC0003DMG400014598, PGSC0003DMG400000889, PGSC0003DMG400009953, PGSC0003DMG400018352, PGSC0003DMG400045354, PGSC0003DMG400024601, PGSC0003DMG400018077, PGSC0003DMG400023789, PGSC0003DMG401024607, PGSC0003DMG400045715, PGSC0003DMG400016666, PGSC0003DMG400021258, PGSC0003DMG400035272, PGSC0003DMG400040318, PGSC0003DMG400017460, PGSC0003DMG400008518, PGSC0003DMG400027667, PGSC0003DMG400041221, PGSC0003DMG400004373, PGSC0003DMG400001772,
PGSC0003DMG400007126, PGSC0003DMG400010308, PGSC0003DMG400039034, PGSC0003DMG400020421, PGSC0003DMG400006793, PGSC0003DMG400015727, PGSC0003DMG400013121, PGSC0003DMG400043786, PGSC0003DMG400019443, PGSC0003DMG400000080, PGSC0003DMG400035711, PGSC0003DMG400038477, PGSC0003DMG400020582, PGSC0003DMG400047128, PGSC0003DMG400015836, PGSC0003DMG400026544, PGSC0003DMG400014061, PGSC0003DMG400011054, PGSC0003DMG400026671, PGSC0003DMG400028995, PGSC0003DMG400045807, PGSC0003DMG400018132, PGSC0003DMG400009054, PGSC0003DMG400038559, PGSC0003DMG400004369,
PGSC0003DMG400042533, PGSC0003DMG400021558, PGSC0003DMG400018503, PGSC0003DMG400007037, PGSC0003DMG400045704, PGSC0003DMG400010748, PGSC0003DMG400034641, PGSC0003DMG400036978, PGSC0003DMG400022987, PGSC0003DMG400039843, PGSC0003DMG400027789, PGSC0003DMG400014276, PGSC0003DMG400038679, PGSC0003DMG400011695, PGSC0003DMG400003712, PGSC0003DMG400003886, PGSC0003DMG402029257, PGSC0003DMG402026514, PGSC0003DMG400028851, PGSC0003DMG400002014, PGSC0003DMG400009881, PGSC0003DMG400043773, PGSC0003DMG400006331, PGSC0003DMG400023637, PGSC0003DMG402020301,
PGSC0003DMG400018182, PGSC0003DMG400038328, PGSC0003DMG400024760, PGSC0003DMG400042823, PGSC0003DMG400037905, PGSC0003DMG400014287, PGSC0003DMG401011945, PGSC0003DMG400010880, PGSC0003DMG400001852, PGSC0003DMG400037762, PGSC0003DMG400021387, PGSC0003DMG400022448, PGSC0003DMG400020122, PGSC0003DMG400010387, PGSC0003DMG400035556, PGSC0003DMG403004568, PGSC0003DMG400040648, PGSC0003DMG400000965, PGSC0003DMG400033579, PGSC0003DMG400016825, PGSC0003DMG400029168, PGSC0003DMG400004676, PGSC0003DMG400008447, PGSC0003DMG400045477, PGSC0003DMG400044614,
PGSC0003DMG400023981, PGSC0003DMG400039936, PGSC0003DMG400000170, PGSC0003DMG400011017, PGSC0003DMG400004149, PGSC0003DMG400003975, PGSC0003DMG401002397, PGSC0003DMG400003245, PGSC0003DMG400044933, PGSC0003DMG400041812, PGSC0003DMG400042623, PGSC0003DMG400004088, PGSC0003DMG400024854, PGSC0003DMG400007719, PGSC0003DMG400002531, PGSC0003DMG402001159, PGSC0003DMG403024894, PGSC0003DMG400011416, PGSC0003DMG400016973, PGSC0003DMG400020713, PGSC0003DMG400029656, PGSC0003DMG400024241, PGSC0003DMG400023317, PGSC0003DMG400021711, PGSC0003DMG400043280,
PGSC0003DMG400002761, SHMT, PGSC0003DMG400039611, PGSC0003DMG400021189, PGSC0003DMG400014334, PGSC0003DMG400024339, PGSC0003DMG400012809, PGSC0003DMG400046640, PGSC0003DMG400040271, PGSC0003DMG400011411, PGSC0003DMG400036130, PGSC0003DMG400038143, PGSC0003DMG400021171, PGSC0003DMG400026030, PGSC0003DMG400026583, PGSC0003DMG400006034, PGSC0003DMG400016867, PGSC0003DMG400022749, PGSC0003DMG400004630, PGSC0003DMG400029477, PGSC0003DMG400027505
